# Solute transport > carrier-mediated transport > DMT superfamily > glutathione transporter (CLT)

Organism: Anthoceros agrestis
Source: MapMan bin assignment (PLAZA 5.0)

Genes assigned to this bin (1):
- AagrBONN_evm.TU.Sc2ySwM_368.1490

Identifier: 24.2.1.3
Parent bin: Solute transport > carrier-mediated transport > DMT superfamily
